Pathway: Linoleic acid metabolism - Seriola dumerili (greater amberjack)
KEGG pathway sdu00591
Organism: Seriola dumerili (greater amberjack) (Eukaryotes > Animals > Fishes > other Teleostei)
Genes are placed on KEGG's reference pathway by orthology. The organism may not use every step.
Class: Metabolism > Lipid metabolism

Reactions
  Phosphatidylcholine => Linoleate. Phosphatidylcholine + H2O <=> 1-Acyl-sn-glycero-3-phosphocholine + Linoleate (R07064, EC 3.1.1.4). Catalysed by secretory phospholipase A2: pla2g10 (111217708), pla2g3 (111217832), 111217959, pla2g12b (111220656), 111227221, 111227744, pla2g1b (111227753), 111236607, 111236628, 111237503; phospholipase B1, membrane-associated: 111216413, plb1 (111225492), si:dkey-177p2.18 (111238803); cytosolic phospholipase A2: zmp:0000000629 (111217737), pla2g4ab (111232269); calcium-independent phospholipase A2: pla2g6 (111216730); HRAS-like suppressor 3: 111226148, 111232445, 111232453, 111232455.
  Linoleate => 9(10)-EpOME. Linoleate + Oxygen + NADPH + H+ <=> 9(10)-EpOME + NADP+ + H2O (R07055, EC 1.14.14.1). Catalysed by cytochrome P450 family 2 subfamily J: 111232055, 111232106; cytochrome P450 family 3 subfamily A: 111216640, 111216641, 111227399.
  Linoleate => 12(13)-EpOME. Linoleate + Oxygen + NADPH + H+ <=> 12(13)-EpOME + NADP+ + H2O (R07056, EC 1.14.14.1). Catalysed by cytochrome P450 family 2 subfamily J: 111232055, 111232106; cytochrome P450 family 3 subfamily A: 111216640, 111216641, 111227399.
